One subsystem of EMBL GEMs Shewanella amazonensis SB2B, a genome-scale metabolic model of Shewanella amazonensis SB2B: 5 reactions and 5 genes.
The model file names no subsystems; reactions are grouped by the subsystem or pathway that their identifiers have in BiGG, VMH, KEGG or MetaCyc, so a group may be only a fragment of its pathway.

- H+ + NADPH + O2 + Palmitoyl-CoA (n-C16:0CoA) -> 2 H2O + Hexadecenoyl-CoA (n-C16:1CoA) + NADP+ in the cytosol. Palmitoyl CoA desaturase  n C160CoA   n C161CoA (EC 1.14.19.1), encoded by WP_041409606.1.
- H+ + NADPH + O2 + Stearoyl-CoA (n-C18:0CoA) -> 2 H2O + NADP+ + Octadecenoyl-CoA (n-C18:1CoA) in the cytosol. Stearoyl CoA desaturase  n C180CoA   n C181CoA (EC 1.14.19.1), encoded by WP_041409606.1.
- ATP + 7 CoA + 6 FAD + 6 H2O + 6 NAD+ + Tetradecanoate (n-C14:0) -> 7 Acetyl-CoA + AMP + 6 FADH2 + 6 H+ + 6 NADH + Diphosphate in the cytosol. Fatty acid oxidation (tetradecanoate), encoded by WP_011758154.1 and WP_011758155.1 and WP_011759983.1 and WP_011760047.1.
- ATP + 8 CoA + 7 FAD + 7 H2O + Hexadecanoate (n-C16:0) + 7 NAD+ -> 8 Acetyl-CoA + AMP + 7 FADH2 + 7 H+ + 7 NADH + Diphosphate in the cytosol. Fatty acid oxidation (n-C16:0), encoded by WP_011758154.1 and WP_011758155.1 and WP_011759983.1 and WP_011760047.1.
- ATP + 9 CoA + 8 FAD + 8 H2O + 8 NAD+ + Octadecanoate (n-C18:0) -> 9 Acetyl-CoA + AMP + 8 FADH2 + 8 H+ + 8 NADH + Diphosphate in the cytosol. Fatty acid oxidation (octadecanoate), encoded by WP_011758154.1 and WP_011758155.1 and WP_011759983.1 and WP_011760047.1.

Genes: WP_041409606.1, WP_011758154.1, WP_011758155.1, WP_011759983.1, WP_011760047.1

Subsystem: Fatty Acid Metabolism